Organism: Vanilla planifolia
Source: MapMan bin assignment (PLAZA 5.0)

Sulfate transporter (18):
HPP92_000678, HPP92_004061, HPP92_005543, HPP92_005544, HPP92_005784, HPP92_005806, HPP92_008694, HPP92_009234, HPP92_011235, HPP92_011553, HPP92_012466, HPP92_012576, HPP92_019814, HPP92_022955, HPP92_023544, HPP92_024078, HPP92_024343, HPP92_027692

Molybdate transporter (1):
HPP92_009791

MapMan bin: Solute transport > carrier-mediated transport > APC superfamily > SulP family
Identifier: 24.2.3.1
Parent bin: Solute transport > carrier-mediated transport > APC superfamily
Child terms with annotated genes: Solute transport > carrier-mediated transport > APC superfamily > SulP family > sulfate transporter (SULTR) (18); Solute transport > carrier-mediated transport > APC superfamily > SulP family > molybdate transporter (MOT) (1)
